Pathway: Nonribosomal peptide structures - Candidatus Solibacter usitatus
KEGG pathway sus01054
Organism: Candidatus Solibacter usitatus (Prokaryotes > Bacteria > Acidobacteriota > Solibacter)
The steps and any description are KEGG's general ones. This genome's genes are matched to them by orthology.
Class: Metabolism > Metabolism of terpenoids and polyketides

## Genes
* Acid_3866: Asp/Glu racemase [K01779; EC 5.1.1.13]
